# Protein homeostasis

Organism: Cucumis sativus L.
Source: MapMan bin assignment (PLAZA 5.0)

Protein homeostasis > protein quality control (96):
CsaV3_3G010440, CsaV3_6G039440, CsaV3_5G028420, CsaV3_5G026450, CsaV3_5G033630, CsaV3_5G032190, CsaV3_1G009950, CsaV3_3G012670, CsaV3_6G031130, CsaV3_2G014990, CsaV3_5G008780, CsaV3_4G029380, CsaV3_6G009480, CsaV3_1G035810, CsaV3_7G003110, CsaV3_2G006990, CsaV3_7G031320, CsaV3_1G007990, CsaV3_1G038710, CsaV3_3G006720, CsaV3_1G023030, CsaV3_3G002780, CsaV3_3G002770, CsaV3_6G004820, CsaV3_3G017600,
CsaV3_3G019150, CsaV3_2G011210, CsaV3_3G016810, CsaV3_5G026520, CsaV3_4G035900, CsaV3_3G033560, CsaV3_3G022450, CsaV3_3G005420, CsaV3_7G025500, CsaV3_6G001540, CsaV3_1G044020, CsaV3_1G011040, CsaV3_5G000040, CsaV3_5G008690, CsaV3_4G036690, CsaV3_5G008750, CsaV3_6G006710, CsaV3_6G051700, CsaV3_5G039380, CsaV3_3G019250, CsaV3_5G005880, CsaV3_3G046680, CsaV3_3G040660, CsaV3_5G018740, CsaV3_1G035820,
CsaV3_4G025700, CsaV3_6G007640, CsaV3_4G026440, CsaV3_2G034440, CsaV3_4G037840, CsaV3_6G050390, CsaV3_7G024760, CsaV3_4G002420, CsaV3_5G008680, CsaV3_4G029080, CsaV3_2G029630, CsaV3_5G008760, CsaV3_1G038690, CsaV3_4G001560, CsaV3_1G005140, CsaV3_7G029830, CsaV3_1G041580, CsaV3_4G024840, CsaV3_5G015450, CsaV3_5G035180, CsaV3_7G033150, CsaV3_2G030000, CsaV3_4G032260, CsaV3_2G012300, CsaV3_4G025150,
CsaV3_7G008210, CsaV3_1G046240, CsaV3_7G029160, CsaV3_4G001970, CsaV3_3G013380, CsaV3_5G008700, CsaV3_1G001780, CsaV3_2G009170, CsaV3_4G029200, CsaV3_7G034770, CsaV3_6G014140, CsaV3_3G017480, CsaV3_1G036950, CsaV3_1G041320, CsaV3_3G033760, CsaV3_4G008850, CsaV3_6G016030, CsaV3_1G002890, CsaV3_3G004810, CsaV3_1G010860, CsaV3_4G014660

Protein homeostasis > ubiquitin-proteasome system (491):
CsaV3_1G000230, CsaV3_1G000330, CsaV3_1G000970, CsaV3_1G001310, CsaV3_1G001670, CsaV3_1G001800, CsaV3_1G001880, CsaV3_1G003120, CsaV3_1G004650, CsaV3_1G005240, CsaV3_1G005520, CsaV3_1G006940, CsaV3_1G007190, CsaV3_1G007470, CsaV3_1G008240, CsaV3_1G008320, CsaV3_1G008330, CsaV3_1G008380, CsaV3_1G008570, CsaV3_1G009120, CsaV3_1G009140, CsaV3_1G009260, CsaV3_1G009310, CsaV3_1G009320, CsaV3_1G009650,
CsaV3_1G009770, CsaV3_1G010110, CsaV3_1G011030, CsaV3_1G011930, CsaV3_1G012230, CsaV3_1G012850, CsaV3_1G013000, CsaV3_1G013030, CsaV3_1G013060, CsaV3_1G014010, CsaV3_1G015050, CsaV3_1G017240, CsaV3_1G019500, CsaV3_1G022880, CsaV3_1G028340, CsaV3_1G029480, CsaV3_1G029490, CsaV3_1G029620, CsaV3_1G031840, CsaV3_1G032130, CsaV3_1G032400, CsaV3_1G033060, CsaV3_1G033840, CsaV3_1G033990, CsaV3_1G034080,
CsaV3_1G036140, CsaV3_1G036400, CsaV3_1G037020, CsaV3_1G038610, CsaV3_1G038720, CsaV3_1G038740, CsaV3_1G039940, CsaV3_1G040790, CsaV3_1G041100, CsaV3_1G041850, CsaV3_1G042670, CsaV3_1G042830, CsaV3_1G043180, CsaV3_1G043840, CsaV3_1G043860, CsaV3_1G045940, CsaV3_1G046080, CsaV3_1G046270, CsaV3_1G046510, CsaV3_1G046530, CsaV3_2G001130, CsaV3_2G002590, CsaV3_2G003050, CsaV3_2G003240, CsaV3_2G004220,
CsaV3_2G004570, CsaV3_2G005080, CsaV3_2G006720, CsaV3_2G007460, CsaV3_2G007600, CsaV3_2G007900, CsaV3_2G007910, CsaV3_2G008010, CsaV3_2G009110, CsaV3_2G010130, CsaV3_2G010310, CsaV3_2G010640, CsaV3_2G010990, CsaV3_2G011480, CsaV3_2G012750, CsaV3_2G012890, CsaV3_2G014360, CsaV3_2G014450, CsaV3_2G015050, CsaV3_2G015300, CsaV3_2G016050, CsaV3_2G016460, CsaV3_2G016470, CsaV3_2G016510, CsaV3_2G016590,
CsaV3_2G016950, CsaV3_2G017820, CsaV3_2G017830, CsaV3_2G018140, CsaV3_2G024370, CsaV3_2G025150, CsaV3_2G025400, CsaV3_2G025990, CsaV3_2G026530, CsaV3_2G028370, CsaV3_2G028400, CsaV3_2G028900, CsaV3_2G029040, CsaV3_2G029050, CsaV3_2G029930, CsaV3_2G029950, CsaV3_2G030130, CsaV3_2G030290, CsaV3_2G030350, CsaV3_2G031230, CsaV3_2G031390, CsaV3_2G031440, CsaV3_2G031540, CsaV3_2G031620, CsaV3_2G032490,
CsaV3_2G034930, CsaV3_2G035620, CsaV3_2G035660, CsaV3_3G000340, CsaV3_3G000540, CsaV3_3G000620, CsaV3_3G000640, CsaV3_3G000690, CsaV3_3G000720, CsaV3_3G001250, CsaV3_3G001870, CsaV3_3G002390, CsaV3_3G002450, CsaV3_3G003540, CsaV3_3G004200, CsaV3_3G004860, CsaV3_3G005390, CsaV3_3G006660, CsaV3_3G007480, CsaV3_3G008300, CsaV3_3G008330, CsaV3_3G008560, CsaV3_3G008780, CsaV3_3G008830, CsaV3_3G008960,
CsaV3_3G009200, CsaV3_3G009220, CsaV3_3G009670, CsaV3_3G010030, CsaV3_3G010160, CsaV3_3G010450, CsaV3_3G010590, CsaV3_3G010910, CsaV3_3G012040, CsaV3_3G012200, CsaV3_3G013100, CsaV3_3G013600, CsaV3_3G013720, CsaV3_3G013920, CsaV3_3G014450, CsaV3_3G014860, CsaV3_3G015120, CsaV3_3G015970, CsaV3_3G017340, CsaV3_3G017700, CsaV3_3G017780, CsaV3_3G018440, CsaV3_3G019890, CsaV3_3G019900, CsaV3_3G020100,
CsaV3_3G021120, CsaV3_3G021820, CsaV3_3G022510, CsaV3_3G023140, CsaV3_3G026310, CsaV3_3G026820, CsaV3_3G028460, CsaV3_3G028500, CsaV3_3G028620, CsaV3_3G029920, CsaV3_3G029930, CsaV3_3G030120, CsaV3_3G030130, CsaV3_3G030970, CsaV3_3G031050, CsaV3_3G031070, CsaV3_3G032450, CsaV3_3G032490, CsaV3_3G032680, CsaV3_3G033360, CsaV3_3G033840, CsaV3_3G034050, CsaV3_3G034200, CsaV3_3G034750, CsaV3_3G034880,
CsaV3_3G034950, CsaV3_3G035510, CsaV3_3G035730, CsaV3_3G035750, CsaV3_3G035880, CsaV3_3G035900, CsaV3_3G036630, CsaV3_3G037700, CsaV3_3G038010, CsaV3_3G038130, CsaV3_3G038160, CsaV3_3G038420, CsaV3_3G038710, CsaV3_3G039090, CsaV3_3G039290, CsaV3_3G039810, CsaV3_3G040480, CsaV3_3G041070, CsaV3_3G041550, CsaV3_3G041620, CsaV3_3G041900, CsaV3_3G042930, CsaV3_3G043010, CsaV3_3G044300, CsaV3_3G045000,
CsaV3_3G047110, CsaV3_3G047620, CsaV3_3G047780, CsaV3_3G047860, CsaV3_3G047940, CsaV3_3G048290, CsaV3_3G048940, CsaV3_3G049040, CsaV3_3G049060, CsaV3_4G000070, CsaV3_4G000400, CsaV3_4G001190, CsaV3_4G002250, CsaV3_4G004150, CsaV3_4G005420, CsaV3_4G005650, CsaV3_4G006580, CsaV3_4G006830, CsaV3_4G007730, CsaV3_4G007810, CsaV3_4G008040, CsaV3_4G008450, CsaV3_4G008890, CsaV3_4G008910, CsaV3_4G009030,
CsaV3_4G009650, CsaV3_4G011970, CsaV3_4G012050, CsaV3_4G013480, CsaV3_4G017290, CsaV3_4G017600, CsaV3_4G023170, CsaV3_4G023260, CsaV3_4G023310, CsaV3_4G023460, CsaV3_4G023570, CsaV3_4G024180, CsaV3_4G024910, CsaV3_4G025180, CsaV3_4G025500, CsaV3_4G025590, CsaV3_4G027070, CsaV3_4G027170, CsaV3_4G027290, CsaV3_4G027440, CsaV3_4G027690, CsaV3_4G027900, CsaV3_4G028200, CsaV3_4G029140, CsaV3_4G029180,
CsaV3_4G030490, CsaV3_4G031710, CsaV3_4G032060, CsaV3_4G032080, CsaV3_4G032200, CsaV3_4G032270, CsaV3_4G032560, CsaV3_4G033350, CsaV3_4G033370, CsaV3_4G033700, CsaV3_4G033770, CsaV3_4G034160, CsaV3_4G034690, CsaV3_4G035200, CsaV3_4G036280, CsaV3_4G036430, CsaV3_4G037520, CsaV3_5G000130, CsaV3_5G000720, CsaV3_5G000970, CsaV3_5G001180, CsaV3_5G001580, CsaV3_5G001770, CsaV3_5G001920, CsaV3_5G002160,
CsaV3_5G002220, CsaV3_5G002370, CsaV3_5G002600, CsaV3_5G002660, CsaV3_5G004410, CsaV3_5G005740, CsaV3_5G006070, CsaV3_5G006240, CsaV3_5G006500, CsaV3_5G006740, CsaV3_5G008220, CsaV3_5G008440, CsaV3_5G010310, CsaV3_5G013610, CsaV3_5G014460, CsaV3_5G014750, CsaV3_5G017520, CsaV3_5G020690, CsaV3_5G023210, CsaV3_5G024810, CsaV3_5G025490, CsaV3_5G026990, CsaV3_5G028100, CsaV3_5G028180, CsaV3_5G028480,
CsaV3_5G030400, CsaV3_5G030420, CsaV3_5G030440, CsaV3_5G030620, CsaV3_5G030640, CsaV3_5G030810, CsaV3_5G031600, CsaV3_5G031630, CsaV3_5G031720, CsaV3_5G032430, CsaV3_5G032450, CsaV3_5G032680, CsaV3_5G032780, CsaV3_5G033370, CsaV3_5G033570, CsaV3_5G033690, CsaV3_5G034230, CsaV3_5G034690, CsaV3_5G035670, CsaV3_5G036060, CsaV3_5G036070, CsaV3_5G036120, CsaV3_5G036650, CsaV3_5G036660, CsaV3_5G037040,
CsaV3_5G037190, CsaV3_5G037320, CsaV3_5G037460, CsaV3_5G038090, CsaV3_5G038420, CsaV3_5G038750, CsaV3_5G039460, CsaV3_5G040290, CsaV3_5G040450, CsaV3_5G040570, CsaV3_6G000990, CsaV3_6G001150, CsaV3_6G001200, CsaV3_6G001760, CsaV3_6G002140, CsaV3_6G002290, CsaV3_6G003820, CsaV3_6G003900, CsaV3_6G004100, CsaV3_6G005440, CsaV3_6G005650, CsaV3_6G005840, CsaV3_6G005910, CsaV3_6G006240, CsaV3_6G006500,
CsaV3_6G007200, CsaV3_6G008580, CsaV3_6G012970, CsaV3_6G013170, CsaV3_6G013200, CsaV3_6G013390, CsaV3_6G013580, CsaV3_6G013770, CsaV3_6G013890, CsaV3_6G014120, CsaV3_6G015220, CsaV3_6G015320, CsaV3_6G015370, CsaV3_6G015450, CsaV3_6G015970, CsaV3_6G016680, CsaV3_6G016920, CsaV3_6G016940, CsaV3_6G016960, CsaV3_6G017300, CsaV3_6G018970, CsaV3_6G021310, CsaV3_6G021480, CsaV3_6G021590, CsaV3_6G021600,
CsaV3_6G021700, CsaV3_6G021810, CsaV3_6G022150, CsaV3_6G022290, CsaV3_6G023850, CsaV3_6G031140, CsaV3_6G031420, CsaV3_6G032330, CsaV3_6G034220, CsaV3_6G034230, CsaV3_6G034410, CsaV3_6G036470, CsaV3_6G036820, CsaV3_6G036880, CsaV3_6G037270, CsaV3_6G037290, CsaV3_6G037650, CsaV3_6G037710, CsaV3_6G038570, CsaV3_6G038640, CsaV3_6G038860, CsaV3_6G039810, CsaV3_6G039850, CsaV3_6G040650, CsaV3_6G041160,
CsaV3_6G041270, CsaV3_6G041810, CsaV3_6G041880, CsaV3_6G042460, CsaV3_6G042520, CsaV3_6G042590, CsaV3_6G043380, CsaV3_6G043740, CsaV3_6G043750, CsaV3_6G044020, CsaV3_6G044040, CsaV3_6G044660, CsaV3_6G045190, CsaV3_6G045220, CsaV3_6G047270, CsaV3_6G047290, CsaV3_6G048090, CsaV3_6G048470, CsaV3_6G049120, CsaV3_6G049240, CsaV3_6G049750, CsaV3_6G050040, CsaV3_6G050110, CsaV3_6G051850, CsaV3_7G000420,
CsaV3_7G000960, CsaV3_7G001120, CsaV3_7G001260, CsaV3_7G001330, CsaV3_7G001800, CsaV3_7G003090, CsaV3_7G004390, CsaV3_7G006900, CsaV3_7G007040, CsaV3_7G007060, CsaV3_7G008470, CsaV3_7G010210, CsaV3_7G021230, CsaV3_7G021250, CsaV3_7G021370, CsaV3_7G021390, CsaV3_7G021800, CsaV3_7G022150, CsaV3_7G022700, CsaV3_7G022990, CsaV3_7G023260, CsaV3_7G023870, CsaV3_7G023880, CsaV3_7G024060, CsaV3_7G025230,
CsaV3_7G025890, CsaV3_7G025900, CsaV3_7G027200, CsaV3_7G027590, CsaV3_7G028540, CsaV3_7G028820, CsaV3_7G028860, CsaV3_7G031110, CsaV3_7G031650, CsaV3_7G031810, CsaV3_7G032060, CsaV3_7G033910, CsaV3_7G034340, CsaV3_7G034900, CsaV3_UNG159170, CsaV3_UNG234370

Protein homeostasis > autophagy (43):
CsaV3_6G008640 CsaV3_3G018020 CsaV3_3G022880 CsaV3_3G003750 CsaV3_1G039890 CsaV3_1G010710 CsaV3_2G007690 CsaV3_UNG229020 CsaV3_6G050860 CsaV3_3G034550 CsaV3_7G026720 CsaV3_5G039250 CsaV3_3G008850 CsaV3_6G008380 CsaV3_3G018540 CsaV3_3G009230 CsaV3_6G042980 CsaV3_6G008300 CsaV3_6G009210 CsaV3_4G033230 CsaV3_5G010530 CsaV3_2G033570 CsaV3_5G004160 CsaV3_3G043520 CsaV3_2G024650
CsaV3_6G018840 CsaV3_6G049010 CsaV3_1G000870 CsaV3_6G041860 CsaV3_3G012500 CsaV3_5G012900 CsaV3_2G011360 CsaV3_2G007770 CsaV3_7G029030 CsaV3_2G011600 CsaV3_2G034910 CsaV3_1G008830 CsaV3_7G030480 CsaV3_7G028450 CsaV3_4G004080 CsaV3_1G039320 CsaV3_3G022520 CsaV3_4G008330

Protein homeostasis > proteolysis (320):
CsaV3_1G000100, CsaV3_1G000150, CsaV3_1G000700, CsaV3_1G000710, CsaV3_1G001480, CsaV3_1G002560, CsaV3_1G003220, CsaV3_1G003710, CsaV3_1G003720, CsaV3_1G003730, CsaV3_1G004620, CsaV3_1G006120, CsaV3_1G006510, CsaV3_1G006520, CsaV3_1G006550, CsaV3_1G007570, CsaV3_1G008290, CsaV3_1G010600, CsaV3_1G011960, CsaV3_1G013570, CsaV3_1G014340, CsaV3_1G014450, CsaV3_1G014620, CsaV3_1G015340, CsaV3_1G015350,
CsaV3_1G017110, CsaV3_1G017120, CsaV3_1G017140, CsaV3_1G023040, CsaV3_1G024300, CsaV3_1G029010, CsaV3_1G029260, CsaV3_1G029770, CsaV3_1G031830, CsaV3_1G033930, CsaV3_1G034330, CsaV3_1G036040, CsaV3_1G037960, CsaV3_1G040020, CsaV3_1G041070, CsaV3_1G041110, CsaV3_1G041650, CsaV3_1G041920, CsaV3_1G044140, CsaV3_1G044380, CsaV3_1G044400, CsaV3_1G044460, CsaV3_1G045190, CsaV3_1G046090, CsaV3_1G046460,
CsaV3_2G001610, CsaV3_2G001680, CsaV3_2G003410, CsaV3_2G005010, CsaV3_2G005020, CsaV3_2G006580, CsaV3_2G006650, CsaV3_2G007040, CsaV3_2G007500, CsaV3_2G007510, CsaV3_2G007520, CsaV3_2G007680, CsaV3_2G008690, CsaV3_2G009390, CsaV3_2G010550, CsaV3_2G012570, CsaV3_2G014390, CsaV3_2G014590, CsaV3_2G015130, CsaV3_2G015990, CsaV3_2G016610, CsaV3_2G016840, CsaV3_2G017000, CsaV3_2G019730, CsaV3_2G020870,
CsaV3_2G021150, CsaV3_2G025240, CsaV3_2G025690, CsaV3_2G026160, CsaV3_2G026250, CsaV3_2G028220, CsaV3_2G028230, CsaV3_2G028240, CsaV3_2G028440, CsaV3_2G028540, CsaV3_2G029140, CsaV3_2G029200, CsaV3_2G030370, CsaV3_2G030710, CsaV3_2G032390, CsaV3_3G000570, CsaV3_3G001040, CsaV3_3G002090, CsaV3_3G002300, CsaV3_3G002750, CsaV3_3G003520, CsaV3_3G003900, CsaV3_3G003920, CsaV3_3G003960, CsaV3_3G004650,
CsaV3_3G007430, CsaV3_3G008020, CsaV3_3G008710, CsaV3_3G009840, CsaV3_3G012440, CsaV3_3G012450, CsaV3_3G012470, CsaV3_3G012490, CsaV3_3G012530, CsaV3_3G012540, CsaV3_3G013660, CsaV3_3G013670, CsaV3_3G013680, CsaV3_3G014200, CsaV3_3G016260, CsaV3_3G016360, CsaV3_3G016470, CsaV3_3G016510, CsaV3_3G016900, CsaV3_3G017420, CsaV3_3G017860, CsaV3_3G017870, CsaV3_3G017890, CsaV3_3G019880, CsaV3_3G021610,
CsaV3_3G021700, CsaV3_3G027030, CsaV3_3G028410, CsaV3_3G029920, CsaV3_3G031770, CsaV3_3G031780, CsaV3_3G034770, CsaV3_3G034860, CsaV3_3G036430, CsaV3_3G037580, CsaV3_3G037600, CsaV3_3G037610, CsaV3_3G037790, CsaV3_3G038400, CsaV3_3G039410, CsaV3_3G039640, CsaV3_3G040910, CsaV3_3G040930, CsaV3_3G040960, CsaV3_3G042950, CsaV3_3G043370, CsaV3_3G043740, CsaV3_3G044080, CsaV3_3G045480, CsaV3_3G045520,
CsaV3_3G046020, CsaV3_3G047410, CsaV3_3G050000, CsaV3_3G050010, CsaV3_4G001270, CsaV3_4G002010, CsaV3_4G002350, CsaV3_4G005800, CsaV3_4G005900, CsaV3_4G006940, CsaV3_4G006950, CsaV3_4G006960, CsaV3_4G008500, CsaV3_4G008810, CsaV3_4G009140, CsaV3_4G013460, CsaV3_4G014730, CsaV3_4G021990, CsaV3_4G025100, CsaV3_4G025200, CsaV3_4G028130, CsaV3_4G030510, CsaV3_4G031230, CsaV3_4G031970, CsaV3_4G033970,
CsaV3_4G033980, CsaV3_4G034650, CsaV3_4G034870, CsaV3_4G035150, CsaV3_4G035160, CsaV3_4G035170, CsaV3_4G035180, CsaV3_4G035190, CsaV3_4G035670, CsaV3_4G035860, CsaV3_4G035880, CsaV3_4G036350, CsaV3_4G036760, CsaV3_4G037130, CsaV3_4G037590, CsaV3_5G000640, CsaV3_5G001140, CsaV3_5G002680, CsaV3_5G003180, CsaV3_5G003660, CsaV3_5G003910, CsaV3_5G004260, CsaV3_5G004590, CsaV3_5G004660, CsaV3_5G005980,
CsaV3_5G008500, CsaV3_5G008510, CsaV3_5G008520, CsaV3_5G008530, CsaV3_5G013330, CsaV3_5G013360, CsaV3_5G013680, CsaV3_5G013690, CsaV3_5G013700, CsaV3_5G013840, CsaV3_5G013850, CsaV3_5G014630, CsaV3_5G014820, CsaV3_5G021850, CsaV3_5G023750, CsaV3_5G025440, CsaV3_5G025750, CsaV3_5G026050, CsaV3_5G026980, CsaV3_5G027370, CsaV3_5G027440, CsaV3_5G029100, CsaV3_5G029540, CsaV3_5G031460, CsaV3_5G031900,
CsaV3_5G034070, CsaV3_5G035300, CsaV3_5G035550, CsaV3_5G036030, CsaV3_5G036260, CsaV3_5G036420, CsaV3_5G036810, CsaV3_5G037500, CsaV3_5G037510, CsaV3_5G037520, CsaV3_5G037530, CsaV3_5G037540, CsaV3_5G037550, CsaV3_5G037560, CsaV3_5G037570, CsaV3_5G037580, CsaV3_5G037590, CsaV3_5G037600, CsaV3_5G037610, CsaV3_5G037630, CsaV3_5G037640, CsaV3_5G037980, CsaV3_5G038040, CsaV3_5G039370, CsaV3_5G040540,
CsaV3_6G001270, CsaV3_6G003120, CsaV3_6G003790, CsaV3_6G004990, CsaV3_6G006430, CsaV3_6G006450, CsaV3_6G006800, CsaV3_6G013340, CsaV3_6G014480, CsaV3_6G014500, CsaV3_6G014510, CsaV3_6G014520, CsaV3_6G014540, CsaV3_6G016700, CsaV3_6G018620, CsaV3_6G019170, CsaV3_6G030970, CsaV3_6G031580, CsaV3_6G032190, CsaV3_6G032260, CsaV3_6G032440, CsaV3_6G034300, CsaV3_6G034390, CsaV3_6G035840, CsaV3_6G037140,
CsaV3_6G040190, CsaV3_6G040920, CsaV3_6G041050, CsaV3_6G041410, CsaV3_6G041440, CsaV3_6G041540, CsaV3_6G041550, CsaV3_6G043480, CsaV3_6G043840, CsaV3_6G045700, CsaV3_6G045790, CsaV3_6G047440, CsaV3_6G047450, CsaV3_6G047460, CsaV3_6G048840, CsaV3_6G050250, CsaV3_6G051240, CsaV3_6G052130, CsaV3_6G052690, CsaV3_7G000190, CsaV3_7G002070, CsaV3_7G002320, CsaV3_7G005790, CsaV3_7G007100, CsaV3_7G007880,
CsaV3_7G008340, CsaV3_7G013890, CsaV3_7G016170, CsaV3_7G023270, CsaV3_7G024890, CsaV3_7G025400, CsaV3_7G025890, CsaV3_7G026940, CsaV3_7G027120, CsaV3_7G028220, CsaV3_7G028270, CsaV3_7G029970, CsaV3_7G030650, CsaV3_7G030700, CsaV3_7G031720, CsaV3_7G031970, CsaV3_7G032490, CsaV3_7G034030, CsaV3_7G034370, CsaV3_UNG106770

Protein homeostasis > protein repair (1):
- CsaV3_1G000930

Identifier: 19
Child terms with annotated genes: Protein homeostasis > protein quality control (96); Protein homeostasis > ubiquitin-proteasome system (491); Protein homeostasis > autophagy (43); Protein homeostasis > proteolysis (320); Protein homeostasis > protein repair (1)
